Pathway: Thermogenesis - Phascolarctos cinereus (koala)
KEGG pathway pcw04714
Organism: Phascolarctos cinereus (koala) (Eukaryotes > Animals > Mammals > other Metatheria)
Genes are placed on KEGG's reference pathway by orthology. The organism may not use every step.
Class: Organismal Systems > Environmental adaptation

## Interactions and regulation (reference wiring, genes placed by orthology)
- Triiodothyronine indirectly inhibits PRKAA2 group (PRKAA2, PRKAA1, PRKAB2, PRKAB1, PRKAG1, PRKAG3, PRKAG2).
- PRKAA2 group indirectly inhibits L-Noradrenaline.
- L-Noradrenaline activates ADRB3.
- ADRB3 activates GNAS.
- GNAS activates ADCY1 group (ADCY1, ADCY2, ADCY3, ADCY4, ADCY5, ADCY6, ADCY7, ADCY8, ADCY9, ADCY10, 110217232 [ADCY10]).
- ADCY1 group activates 3',5'-Cyclic AMP.
- 3',5'-Cyclic AMP activates PRKACB/PRKACA/110199822 [PKA].
- PRKACB/PRKACA/110199822 [PKA] activates PLIN1, LIPE, CREB1 group (CREB1, CREB3L3, CREB3, CREB3L4, CREB3L2, CREB3L1, CREB5), KDM3A/KDM3B and MAP3K5 by phosphorylation.
- MAP3K5 activates MAP2K3 by phosphorylation.
- MAP2K3 activates MAPK11 group (MAPK11, MAPK12, MAPK13, MAPK14) by phosphorylation.
- MAPK11 group activates PPARGC1A and ATF2 by phosphorylation.
- ATF2 induces expression of PPARGC1A, FGF21 and ZNF516.
- ZNF516 binds KDM1A.
- KDM3A/KDM3B binds SMARCA4 group (SMARCA4, SMARCA2, SMARCB1, SMARCC2, SMARCC1, SMARCD1, SMARCD3, SMARCD2, SMARCE1, ACTG1, ACTB, ACTL6A, ACTL6B, ARID1A, ARID1B, DPF1, DPF3, 110205635 [ACTB_G1], 110214034 [ACTB_G1]) and PPARG.
- SMARCA4 group binds PPARG.
- CREB1 group induces expression of ZNF516.
- PLIN1 acts indirectly on LIPE.
- Anandamide activates CNR1.
- CNR1 inhibits ADCY1 group.
- 2-Arachidonoylglycerol activates CNR1.
- PRDM16 binds ZNF516 and KDM1A.
- Nicotine indirectly inhibits PRKAA2 group.
- Estradiol-17beta indirectly inhibits PRKAA2 group.
- GCG indirectly inhibits PRKAA2 group.
- BMP8A indirectly inhibits PRKAA2 group.
- FGF21 activates FGFR1.
- FGFR1 activates FRS2.
- FRS2 activates GRB2.
- GRB2 activates SOS1/SOS2.
- SOS1/SOS2 activates HRAS group (HRAS, KRAS, NRAS, 110202309 [NRAS], 110203410 [NRAS], 110203411 [NRAS]).
- HRAS group indirectly activates RPS6KA6 group (RPS6KA6, RPS6KA2, RPS6KA1, RPS6KA3).
- RPS6KA6 group inhibits TSC1/TSC2 by phosphorylation.
- TSC1/TSC2 inhibits RHEB.
- RHEB activates RPTOR, MTOR and MLST8.
- MTOR binds MLST8.
- MTOR activates RPS6KB2/RPS6KB1 by phosphorylation.
- RPS6KB2/RPS6KB1 activates RPS6 by phosphorylation.
- RPS6 induces expression of FGF21.
- RPTOR binds MTOR.
- KLB binds FGFR1.
- NPR1 activates 3',5'-Cyclic GMP.
- 3',5'-Cyclic GMP activates PRKG1/PRKG2.
- PRKG1/PRKG2 activates PLIN1, LIPE and MAPK11 group by phosphorylation.
- AKT1S1 inhibits RPTOR and MTOR.

## Genes
- SDHA (110207921): succinate dehydrogenase [ubiquinone] flavoprotein subunit, mitochondrial isoform X1 [K00234; EC 1.3.5.1]
- SDHB (110198439): succinate dehydrogenase [ubiquinone] iron-sulfur subunit, mitochondrial [K00235; EC 1.3.5.1]
- SDHC (110197971): succinate dehydrogenase cytochrome b560 subunit, mitochondrial isoform X1 [K00236]
- UQCRFS1 (110207439): ubiquinol-cytochrome c reductase iron-sulfur subunit [K00411; EC 7.1.1.8]
- CYTB (4108299): cytochrome b [K00412]
- CYC1 (110214368): ubiquinol-cytochrome c reductase cytochrome c1 subunit [K00413]
- UQCRC1 (110217023): ubiquinol-cytochrome c reductase core subunit 1 [K00414]
- UQCRC2 (110193476): ubiquinol-cytochrome c reductase core subunit 2 [K00415]
- UQCRH (110209299): ubiquinol-cytochrome c reductase subunit 6 [K00416]
- UQCRB (110195910): ubiquinol-cytochrome c reductase subunit 7 [K00417]
- UQCRQ (110211695): ubiquinol-cytochrome c reductase subunit 8 [K00418]
- 110201223: ubiquinol-cytochrome c reductase subunit 9 [K00419]
- UQCR10 (110215249): ubiquinol-cytochrome c reductase subunit 9 [K00419]
- UQCR11 (110223452): ubiquinol-cytochrome c reductase subunit 10 [K00420]
- MGLL (110204935): acylglycerol lipase [K01054; EC 3.1.1.23]
- ACSL4 (110194716): long-chain-fatty-acid--CoA ligase 4 isoform X1 [K01897; EC 6.2.1.3]
- ACSL5 (110209511): LOW QUALITY PROTEIN: long-chain-fatty-acid--CoA ligase 5 [K01897; EC 6.2.1.3]
- ACSL6 (110211709): long-chain-fatty-acid--CoA ligase 6 isoform X1 [K01897; EC 6.2.1.3]
- ACSL3 (110219436): long-chain-fatty-acid--CoA ligase 3 isoform X1 [K01897; EC 6.2.1.3]
- ACSL1 (110222561): long-chain-fatty-acid--CoA ligase 1 isoform X1 [K01897; EC 6.2.1.3]
- ATP8 (4108295): ATP synthase F0 subunit 8 [K02125]
- ATP6 (4108294): ATP synthase F0 subunit 6 [K02126]
- ATP5PB (110218711): ATP synthase F(0) complex subunit B1, mitochondrial [K02127]
- ATP5MC2 (110194079): ATP synthase F(0) complex subunit C2, mitochondrial isoform X1 [K02128]
- 110196488: F-type H+-transporting ATPase subunit c [K02128]
- ATP5MC3 (110211591): ATP synthase F(0) complex subunit C3, mitochondrial isoform X1 [K02128]
- ATP5MC1 (110215697): ATP synthase F(0) complex subunit C1, mitochondrial [K02128]
- ATP5MF (110223179): ATP synthase subunit f, mitochondrial [K02130]
- 110213720: F-type H+-transporting ATPase subunit 6 [K02131]
- ATP5PF (110214797): ATP synthase-coupling factor 6, mitochondrial [K02131]
- ATP5F1A (110207966): ATP synthase subunit alpha, mitochondrial [K02132]
- ATP5F1B (110210947): LOW QUALITY PROTEIN: ATP synthase subunit beta, mitochondrial [K02133; EC 7.1.2.2]
- ATP5F1D (110223475): ATP synthase subunit delta, mitochondrial [K02134]
- ATP5F1E (110205157): ATP synthase subunit epsilon, mitochondrial [K02135]
- ATP5F1C (110193350): ATP synthase subunit gamma, mitochondrial isoform X1 [K02136]
- 110208420: F-type H+-transporting ATPase subunit O [K02137]
- ATP5PO (110214903): ATP synthase subunit O, mitochondrial [K02137]
- ATP5PD (110219280): ATP synthase subunit d, mitochondrial [K02138]
- ATP5MG (110207191): ATP synthase subunit g, mitochondrial [K02140]
- COX1 (4108296): cytochrome c oxidase subunit I [K02256; EC 7.1.1.9]
- COX10 (110193949): heme o synthase [K02257; EC 2.5.1.141]
- COX11 (110212095): cytochrome c oxidase assembly protein subunit 11 [K02258]
- COX15 (110215471): heme a synthase [K02259; EC 1.17.99.9]
- COX17 (110208071): cytochrome c oxidase assembly protein subunit 17 [K02260]
- COX2 (4108297): cytochrome c oxidase subunit II [K02261]
- COX3 (4108298): cytochrome c oxidase subunit III [K02262]
- COX4I1 (110210342): cytochrome c oxidase subunit 4 [K02263]
- COX4I2 (110211413): cytochrome c oxidase subunit 4 [K02263]
- COX5A (110213939): cytochrome c oxidase subunit 5a [K02264]
- COX5B (110206557): cytochrome c oxidase subunit 5b [K02265]
- 110221912: cytochrome c oxidase subunit 5b [K02265]
- COX6A2 (110220457): cytochrome c oxidase subunit 6a [K02266]
- COX6A1 (110222749): cytochrome c oxidase subunit 6a [K02266]
- COX6B1 (110202014): cytochrome c oxidase subunit 6b [K02267]
- COX6B2 (110219939): cytochrome c oxidase subunit 6b [K02267]
- COX6C (110196119): cytochrome c oxidase subunit 6c [K02268]
- 110202023: cytochrome c oxidase subunit 7a [K02270]
- 110202034: cytochrome c oxidase subunit 7a [K02270]
- COX7A2 (110217707): cytochrome c oxidase subunit 7a [K02270]
- COX7A2L (110218562): cytochrome c oxidase subunit 7a [K02270]
- COX7B (110193034): cytochrome c oxidase subunit 7b [K02271]
- COX7C (110222825): cytochrome c oxidase subunit 7c [K02272]
- COX8A (110223582): cytochrome c oxidase subunit 8 [K02273]
- HRAS (110202954): GTPase HRas isoform X1 [K02833]
- RPS6 (110194823): 40S ribosomal protein S6 [K02991]
- SOS1 (110201388): LOW QUALITY PROTEIN: son of sevenless homolog 1 [K03099]
- SOS2 (110211774): son of sevenless homolog 2 [K03099]
- ND1 (4108302): NADH dehydrogenase subunit 1 [K03878; EC 7.1.1.2]
- ND2 (4108303): NADH dehydrogenase subunit 2 [K03879; EC 7.1.1.2]
- ND3 (4108304): NADH dehydrogenase subunit 3 [K03880; EC 7.1.1.2]
- ND4 (4108305): NADH dehydrogenase subunit 4 [K03881; EC 7.1.1.2]
- ND4L (4108306): NADH dehydrogenase subunit 4L [K03882; EC 7.1.1.2]
- ND5 (4108300): NADH dehydrogenase subunit 5 [K03883; EC 7.1.1.2]
- ND6 (4108301): NADH dehydrogenase subunit 6 [K03884; EC 7.1.1.2]
- NDUFS1 (110198504): NADH-ubiquinone oxidoreductase 75 kDa subunit, mitochondrial [K03934; EC 7.1.1.2]
- NDUFS2 (110197936): LOW QUALITY PROTEIN: NADH dehydrogenase [ubiquinone] iron-sulfur protein 2, mitochondrial [K03935; EC 7.1.1.2]
- NDUFS3 (110224032): NADH dehydrogenase [ubiquinone] iron-sulfur protein 3, mitochondrial [K03936; EC 7.1.1.2]
- 110213343: NADH dehydrogenase (ubiquinone) Fe-S protein 4 [K03937]
- NDUFS4 (110216203): NADH dehydrogenase [ubiquinone] iron-sulfur protein 4, mitochondrial [K03937]
- NDUFS5 (110206320): NADH dehydrogenase [ubiquinone] iron-sulfur protein 5 [K03938]
- 110198946: NADH dehydrogenase (ubiquinone) Fe-S protein 6 [K03939]
- NDUFS6 (110201212): LOW QUALITY PROTEIN: NADH dehydrogenase [ubiquinone] iron-sulfur protein 6, mitochondrial [K03939]
- NDUFS7 (110223462): NADH dehydrogenase [ubiquinone] iron-sulfur protein 7, mitochondrial isoform X1 [K03940; EC 7.1.1.2]
- NDUFS8 (110195346): NADH dehydrogenase [ubiquinone] iron-sulfur protein 8, mitochondrial [K03941; EC 7.1.1.2]
- NDUFV1 (110195468): LOW QUALITY PROTEIN: NADH dehydrogenase [ubiquinone] flavoprotein 1, mitochondrial [K03942; EC 7.1.1.2]
- NDUFV2 (110207769): LOW QUALITY PROTEIN: NADH dehydrogenase [ubiquinone] flavoprotein 2, mitochondrial [K03943; EC 7.1.1.2]
- NDUFV3 (110199159): NADH dehydrogenase [ubiquinone] flavoprotein 3, mitochondrial [K03944]
- 110196432: NADH dehydrogenase (ubiquinone) 1 alpha subcomplex subunit 1 [K03945]
- NDUFA1 (110200038): NADH dehydrogenase [ubiquinone] 1 alpha subcomplex subunit 1 [K03945]
- NDUFA2 (110220951): NADH dehydrogenase [ubiquinone] 1 alpha subcomplex subunit 2 [K03946]
- NDUFA3 (110219908): NADH dehydrogenase [ubiquinone] 1 alpha subcomplex subunit 3 [K03947]
- COXFA4L2 (110210967): NADH dehydrogenase [ubiquinone] 1 alpha subcomplex subunit 4-like 2 [K03948]
- COXFA4 (110217602): cytochrome c oxidase subunit NDUFA4 [K03948]
- NDUFA5 (110194181): NADH dehydrogenase [ubiquinone] 1 alpha subcomplex subunit 5 [K03949]
- NDUFA6 (110205861): NADH dehydrogenase [ubiquinone] 1 alpha subcomplex subunit 6 [K03950]
- NDUFA7 (110202106): NADH dehydrogenase [ubiquinone] 1 alpha subcomplex subunit 7 [K03951]
- NDUFA8 (110194955): NADH dehydrogenase [ubiquinone] 1 alpha subcomplex subunit 8 [K03952]
- NDUFA9 (110218727): NADH dehydrogenase [ubiquinone] 1 alpha subcomplex subunit 9, mitochondrial [K03953]
- NDUFA10 (110198841): NADH dehydrogenase [ubiquinone] 1 alpha subcomplex subunit 10, mitochondrial [K03954]
- NDUFAB1 (110214596): acyl carrier protein, mitochondrial [K03955]
- NDUFA11 (110197455): NADH dehydrogenase [ubiquinone] 1 alpha subcomplex subunit 11 [K03956]
- NDUFB1 (110204385): NADH dehydrogenase [ubiquinone] 1 beta subcomplex subunit 1 [K03957]
- NDUFB2 (110216136): NADH dehydrogenase [ubiquinone] 1 beta subcomplex subunit 2, mitochondrial [K03958]
- NDUFB3 (110197231): NADH dehydrogenase [ubiquinone] 1 beta subcomplex subunit 3 [K03959]
- NDUFB4 (110208079): NADH dehydrogenase [ubiquinone] 1 beta subcomplex subunit 4 [K03960]
- NDUFB5 (110204606): NADH dehydrogenase [ubiquinone] 1 beta subcomplex subunit 5, mitochondrial [K03961]
- NDUFB6 (110200844): NADH dehydrogenase [ubiquinone] 1 beta subcomplex subunit 6 [K03962]
- NDUFB7 (110203437): NADH dehydrogenase [ubiquinone] 1 beta subcomplex subunit 7 [K03963]
- NDUFB8 (110194368): NADH dehydrogenase [ubiquinone] 1 beta subcomplex subunit 8, mitochondrial isoform X1 [K03964]
- NDUFB9 (110193323): NADH dehydrogenase [ubiquinone] 1 beta subcomplex subunit 9 [K03965]
- NDUFB10 (110222053): NADH dehydrogenase [ubiquinone] 1 beta subcomplex subunit 10 [K03966]
- NDUFC1 (110194911): NADH dehydrogenase [ubiquinone] 1 subunit C1, mitochondrial [K03967]
- ADRB3 (110207591): beta-3 adrenergic receptor isoform X1 [K04143]
- CNR1 (110192047): cannabinoid receptor 1 [K04277]
- 110199822: cAMP-dependent protein kinase catalytic subunit alpha [K04345; EC 2.7.11.11]
- PRKACB (110209926): cAMP-dependent protein kinase catalytic subunit beta [K04345; EC 2.7.11.11]
- PRKACA (110214178): cAMP-dependent protein kinase catalytic subunit alpha isoform X1 [K04345; EC 2.7.11.11]
- FGFR1 (110207578): fibroblast growth factor receptor 1 isoform X1 [K04362; EC 2.7.10.1]
- GRB2 (110219266): growth factor receptor-bound protein 2 [K04364]
- RPS6KA6 (110193026): ribosomal protein S6 kinase alpha-1/2/3/6 [K04373; EC 2.7.11.1]
- RPS6KA2 (110196925): ribosomal protein S6 kinase alpha-1/2/3/6 [K04373; EC 2.7.11.1]
- RPS6KA1 (110206130): ribosomal protein S6 kinase alpha-1/2/3/6 [K04373; EC 2.7.11.1]
- RPS6KA3 (110210833): ribosomal protein S6 kinase alpha-1/2/3/6 [K04373; EC 2.7.11.1]
- MAP3K5 (110208922): mitogen-activated protein kinase kinase kinase 5 [K04426; EC 2.7.11.25]
- MAP2K3 (110223168): dual specificity mitogen-activated protein kinase kinase 3 isoform X1 [K04432; EC 2.7.12.2]
- MAPK11 (110205920): LOW QUALITY PROTEIN: mitogen-activated protein kinase 11 [K04441; EC 2.7.11.24]
- MAPK12 (110205921): mitogen-activated protein kinase 12 isoform X1 [K04441; EC 2.7.11.24]
- MAPK13 (110217326): mitogen-activated protein kinase 13 [K04441; EC 2.7.11.24]
- MAPK14 (110217327): mitogen-activated protein kinase 14 isoform X1 [K04441; EC 2.7.11.24]
- ATF2 (110211588): cyclic AMP-dependent transcription factor ATF-2 [K04450]
- GNAS (110205152): guanine nucleotide-binding protein G(s) subunit alpha [K04632]
- RPS6KB2 (110195494): ribosomal protein S6 kinase beta-2 isoform X1 [K04688; EC 2.7.11.1]
- RPS6KB1 (110212045): ribosomal protein S6 kinase beta-1 isoform X1 [K04688; EC 2.7.11.1]
- GCG (110220711): glucagon isoform X1 [K05259]
- 110205635: actin, cytoplasmic 1-like [K05692]
- 110214034: LOW QUALITY PROTEIN: actin, cytoplasmic type 5-like [K05692]
- ACTG1 (110218220): actin, cytoplasmic 2 [K05692]
- ACTB (110223114): actin, cytoplasmic 1 [K05692]
- CREB1 (110223284): cyclic AMP-responsive element-binding protein 1 isoform X1 [K05870]
- LIPE (110219706): hormone-sensitive lipase [K07188; EC 3.1.1.79]
- PRKAA2 (110201331): 5'-AMP-activated protein kinase catalytic subunit alpha-2 isoform X1 [K07198; EC 2.7.11.31]
- PRKAA1 (110215066): 5'-AMP-activated protein kinase catalytic subunit alpha-1 [K07198; EC 2.7.11.31]
- PRKAB2 (110219773): 5'-AMP-activated protein kinase, regulatory beta subunit [K07199]
- PRKAB1 (110222786): 5'-AMP-activated protein kinase, regulatory beta subunit [K07199]
- PRKAG1 (110194046): 5'-AMP-activated protein kinase, regulatory gamma subunit [K07200]
- PRKAG3 (110219430): 5'-AMP-activated protein kinase, regulatory gamma subunit [K07200]
- PRKAG2 (110223904): 5'-AMP-activated protein kinase, regulatory gamma subunit [K07200]
- PPARGC1A (110212474): alpha peroxisome proliferator-activated receptor gamma coactivator 1-alpha [K07202]
- MTOR (110199207): LOW QUALITY PROTEIN: serine/threonine-protein kinase mTOR [K07203; EC 2.7.11.1]
- RPTOR (110218186): regulatory-associated protein of mTOR isoform X1 [K07204]
- TSC1 (110198888): hamartin [K07206]
- TSC2 (110221953): LOW QUALITY PROTEIN: tuberin [K07207]
- RHEB (110201965): GTP-binding protein Rheb [K07208]
- PRKG1 (110199927): cGMP-dependent protein kinase 1 [K07376; EC 2.7.11.12]
- KRAS (110193352): GTPase KRas isoform X1 [K07827]
- 110202309: GTPase HRas-like [K07828]
- 110203410: GTPase NRas-like [K07828]
- 110203411: GTPase HRas-like [K07828]
- NRAS (110219182): GTPase NRas [K07828]
- ADCY1 (110197533): adenylate cyclase type 1 [K08041; EC 4.6.1.1]
- ADCY2 (110220436): adenylate cyclase type 2 [K08042; EC 4.6.1.1]
- ADCY3 (110206523): LOW QUALITY PROTEIN: adenylate cyclase type 3 [K08043; EC 4.6.1.1]
- ADCY4 (110197384): adenylate cyclase type 4 isoform X1 [K08044; EC 4.6.1.1]
- ADCY5 (110208122): LOW QUALITY PROTEIN: adenylate cyclase type 5 [K08045; EC 4.6.1.1]
- ADCY6 (110201474): LOW QUALITY PROTEIN: adenylate cyclase type 6 [K08046; EC 4.6.1.1]
- ADCY7 (110207473): adenylate cyclase type 7 isoform X1 [K08047; EC 4.6.1.1]
- ADCY8 (110216073): LOW QUALITY PROTEIN: adenylate cyclase type 8 [K08048; EC 4.6.1.1]
- ADCY9 (110214660): LOW QUALITY PROTEIN: adenylate cyclase type 9 [K08049; EC 4.6.1.1]
- MLST8 (110221943): target of rapamycin complex subunit LST8 [K08266]
- PPARG (110204887): peroxisome proliferator-activated receptor gamma isoform X1 [K08530]
- CPT1A (110195445): carnitine O-palmitoyltransferase 1, liver isoform [K08765; EC 2.3.1.21]
- 110209363: carnitine O-palmitoyltransferase 2, mitochondrial-like isoform X1 [K08766; EC 2.3.1.21]
- CPT2 (110209364): carnitine O-palmitoyltransferase 2, mitochondrial isoform X1 [K08766; EC 2.3.1.21]
- 110223414: carnitine O-palmitoyltransferase 2, mitochondrial-like isoform X1 [K08766; EC 2.3.1.21]
- PLIN1 (110193349): perilipin-1 [K08768]
- NDUFAF3 (110217031): NADH dehydrogenase [ubiquinone] 1 alpha subcomplex assembly factor 3 [K09008]
- CREB5 (110213063): cyclic AMP-responsive element-binding protein 5 isoform X1 [K09047]
- CREB3L3 (110197489): cyclic AMP-responsive element-binding protein 3-like protein 3 isoform X1 [K09048]
- CREB3 (110201451): cyclic AMP-responsive element-binding protein 3 isoform X1 [K09048]
- CREB3L4 (110211994): cyclic AMP-responsive element-binding protein 3-like protein 4 isoform X1 [K09048]
- CREB3L2 (110216252): cyclic AMP-responsive element-binding protein 3-like protein 2 isoform X1 [K09048]
- CREB3L1 (110224036): cyclic AMP-responsive element-binding protein 3-like protein 1 [K09048]
- ADCY10 (110199732): adenylate cyclase type 10 isoform X1 [K11265; EC 4.6.1.1]
- 110217232: adenylate cyclase type 10-like isoform X1 [K11265; EC 4.6.1.1]
- ACTL6A (110204594): actin-like protein 6A [K11340]
- NDUFB11 (110217509): LOW QUALITY PROTEIN: NADH dehydrogenase [ubiquinone] 1 beta subcomplex subunit 11, mitochondrial [K11351]
- NDUFA12 (110221795): NADH dehydrogenase [ubiquinone] 1 alpha subcomplex subunit 12 [K11352]
- NDUFA13 (110196178): NADH dehydrogenase [ubiquinone] 1 alpha subcomplex subunit 13 [K11353]
- SIRT6 (110197475): LOW QUALITY PROTEIN: NAD-dependent protein deacetylase sirtuin-6 [K11416; EC 2.3.1.286]
- KDM1A (110206041): lysine-specific histone demethylase 1A isoform X1 [K11450; EC 1.14.99.66]
- SMARCA4 (110214091): LOW QUALITY PROTEIN: transcription activator BRG1 [K11647; EC 5.6.2.-]
- SMARCA2 (110218883): LOW QUALITY PROTEIN: probable global transcription activator SNF2L2 [K11647; EC 5.6.2.-]
- SMARCB1 (110201765): SWI/SNF-related matrix-associated actin-dependent regulator of chromatin subfamily B member 1 isoform X1 [K11648]
- SMARCC2 (110210921): SWI/SNF complex subunit SMARCC2 isoform X1 [K11649]
- SMARCC1 (110216931): SWI/SNF complex subunit SMARCC1 isoform X1 [K11649]
- SMARCD1 (110193981): SWI/SNF-related matrix-associated actin-dependent regulator of chromatin subfamily D member 1 [K11650]
- SMARCD3 (110201943): SWI/SNF-related matrix-associated actin-dependent regulator of chromatin subfamily D member 3 isoform X1 [K11650]
- SMARCD2 (110215689): SWI/SNF-related matrix-associated actin-dependent regulator of chromatin subfamily D member 2 isoform X1 [K11650]
- SMARCE1 (110215757): SWI/SNF-related matrix-associated actin-dependent regulator of chromatin subfamily E member 1 [K11651]
- ACTL6B (110202843): actin-like protein 6B isoform X1 [K11652]
- ARID1A (110206133): LOW QUALITY PROTEIN: AT-rich interactive domain-containing protein 1A [K11653]
- ARID1B (110208579): AT-rich interactive domain-containing protein 1B [K11653]
- NPR1 (110211999): atrial natriuretic peptide receptor 1 [K12323; EC 4.6.1.2]
- NPPA (110197963): natriuretic peptides A isoform X1 [K12334]
- NPPB (110203113): natriuretic peptides B [K12335]
- FRS2 (110211054): fibroblast growth factor receptor substrate 2 [K12461]
- SLC25A20 (110216923): mitochondrial carnitine/acylcarnitine carrier protein [K15109]
- SLC25A29 (110222369): mitochondrial basic amino acids transporter isoform X1 [K15109]
- KDM3A (110196286): lysine-specific demethylase 3A isoform X1 [K15601; EC 1.14.11.65]
- KDM3B (110220805): lysine-specific demethylase 3B isoform X1 [K15601; EC 1.14.11.65]
- AKT1S1 (110219791): proline-rich AKT1 substrate 1 [K16184]
- BMP8A (110206318): bone morphogenetic protein 8A [K16622]
- PNPLA2 (110202950): patatin-like phospholipase domain-containing protein 2 [K16816; EC 3.1.1.3]
- COX18 (110209800): mitochondrial inner membrane protein COX18 isoform X1 [K17797]
- NDUFAF1 (110223710): NADH dehydrogenase [ubiquinone] 1 alpha subcomplex assembly factor 1 [K18159]
- NDUFAF2 (110222309): NADH dehydrogenase [ubiquinone] 1 alpha subcomplex assembly factor 2 [K18160]
- NDUFAF4 (110216489): NADH dehydrogenase [ubiquinone] 1 alpha subcomplex assembly factor 4 [K18161]
- NDUFAF5 (110208296): NADH dehydrogenase [ubiquinone] 1 alpha subcomplex assembly factor 5 [K18162; EC 2.1.1.-]
- NDUFAF6 (110195821): NADH dehydrogenase [ubiquinone] 1 alpha subcomplex assembly factor 6 [K18163]
- NDUFAF7 (110193235): NADH dehydrogenase [ubiquinone] 1 alpha subcomplex assembly factor 7 [K18164]
- COA3 (110198382): cytochrome c oxidase assembly factor 3, animal type [K18175]
- COA4 (110210596): cytochrome c oxidase assembly factor 4 [K18177]
- COA5 (110212759): cytochrome c oxidase assembly factor 5 [K18178]
- COA6 (110217883): cytochrome c oxidase assembly factor 6 [K18179]
- COA7 (110209355): cytochrome c oxidase assembly factor 7 [K18180]
- COX16 (110208387): cytochrome c oxidase assembly protein subunit 16 [K18182]
- COX19 (110202497): cytochrome c oxidase assembly protein subunit 19 [K18183]
- COX20 (110205486): cytochrome c oxidase assembly protein subunit 20 [K18184]
- PRKG2 (110209720): cGMP-dependent protein kinase 2 [K19477; EC 2.7.11.12]
- CPT1B (110205905): carnitine O-palmitoyltransferase 1, muscle isoform isoform X1 [K19523; EC 2.3.1.21]
- CPT1C (110219957): carnitine O-palmitoyltransferase 1, brain isoform isoform X1 [K19524; EC 2.3.1.21]
- DPF1 (110202565): zinc finger protein neuro-d4 isoform X1 [K22198]
- DPF3 (110208367): zinc finger protein DPF3 isoform X1 [K22198]
- KLB (110211893): LOW QUALITY PROTEIN: beta-klotho [K22404]
- PRDM16 (110200307): LOW QUALITY PROTEIN: PR domain zinc finger protein 16 [K22410; EC 2.1.1.367]
- ZNF516 (110208761): zinc finger protein 516 isoform X1 [K22411]
- FGF21 (110219692): fibroblast growth factor 21 [K22429]
